A KEGG organism pathway
Organism: Blautia hydrogenotrophica (Prokaryotes > Bacteria > Clostridia > Blautia)
Derived from the reference map by orthology, which does not show that the pathway is active here.

Genes:
  mfd (BLHYD_31090): Transcription-repair-coupling factor [K03723; EC 5.6.2.4]
  uvrA (BLHYD_04150): UvrABC system protein A [K03701]
  uvrB (BLHYD_25030): UvrABC system protein B [K03702]
  uvrC (BLHYD_06660): UvrABC system protein C [K03703]
  rep (BLHYD_18370): ATP-dependent DNA helicase Rep [K03657; EC 5.6.2.4]
  yjcD (BLHYD_20820): Putative ATP-dependent DNA helicase YjcD [K03657; EC 5.6.2.4]
  pcrA (BLHYD_27580): ATP-dependent DNA helicase PcrA [K03657; EC 5.6.2.4]
  polA (BLHYD_14670): DNA polymerase I [K02335; EC 2.7.7.7]
  ligA (BLHYD_13060): DNA ligase [K01972; EC 6.5.1.2]
  dinG (BLHYD_10740): 3'-5' exonuclease DinG [K10844; EC 5.6.2.3]

This pathway is Nucleotide excision repair - Blautia hydrogenotrophica.
KEGG pathway bhv03420
Class: Genetic Information Processing > Replication and repair

Nucleotide excision repair (NER) is a mechanism to recognize and repair bulky DNA damage caused by compounds, environmental carcinogens, and exposure to UV-light. In humans hereditary defects in the NER pathway are linked to at least three diseases: xeroderma pigmentosum (XP), Cockayne syndrome (CS), and trichothiodystrophy (TTD). The repair of damaged DNA involves at least 30 polypeptides within two different sub-pathways of NER known as transcription-coupled repair (TCR-NER) and global genome repair (GGR-NER). TCR refers to the expedited repair of lesions located in the actively transcribed strand of genes by RNA polymerase II (RNAP II). In GGR-NER the first step of damage recognition involves XPC-hHR23B complex together with XPE complex (in prokaryotes, uvrAB complex). The following steps of GGR-NER and TCR-NER are similar.
